Pathway: Arginine biosynthesis - Mycolicibacterium chitae
KEGG pathway mcht00220
Organism: Mycolicibacterium chitae (Prokaryotes > Bacteria > Actinomycetota > Mycolicibacterium)
Projected from a reference pathway through KEGG orthologs, so not all of it need apply to this organism.
Class: Metabolism > Amino acid metabolism

[Ornithine-ammonia cycle (module M00978, complete in this genome)]
(1) Ammonia => L-Glutamine. ATP + L-Glutamate + Ammonia <=> ADP + Orthophosphate + L-Glutamine (R00253, EC 6.3.1.2). Catalysed by glutamine synthetase: glnA_1 (MCHIJ_34010), glnA_2 (MCHIJ_34100).
(2) L-Glutamine => Carbamoyl phosphate. 2 ATP + L-Glutamine + HCO3- + H2O <=> 2 ADP + Orthophosphate + L-Glutamate + Carbamoyl phosphate (R00575, EC 6.3.5.5). Catalysed by carbamoyl-phosphate synthase large subunit: carB (MCHIJ_42030); carbamoyl-phosphate synthase small subunit: carA (MCHIJ_42040).
(3) Carbamoyl phosphate => L-Citrulline. Carbamoyl phosphate + L-Ornithine <=> Orthophosphate + L-Citrulline (R01398, EC 2.1.3.3). Catalysed by ornithine carbamoyltransferase: argF (MCHIJ_35920).
(4) L-Citrulline => N-(L-Arginino)succinate. ATP + L-Citrulline + L-Aspartate <=> AMP + Diphosphate + N-(L-Arginino)succinate (R01954, EC 6.3.4.5). Catalysed by argininosuccinate synthase: argG (MCHIJ_35940).
(5) N-(L-Arginino)succinate => L-Arginine. N-(L-Arginino)succinate <=> Fumarate + L-Arginine (R01086, EC 4.3.2.1). Catalysed by argininosuccinate lyase: argH (MCHIJ_35950).
(6) L-Arginine => CO2 + Ammonia. L-Arginine + 2 H2O <=> L-Ornithine + CO2 + 2 Ammonia (R13308, EC 3.5.3.27). Catalysed by arginine dihydrolase: MCHIJ_01270.

[Ornithine biosynthesis, glutamate => ornithine (module M00028, complete in this genome)]
(1) L-Glutamate => N-Acetyl-L-glutamate. Acetyl-CoA + L-Glutamate <=> CoA + N-Acetyl-L-glutamate (R00259, EC 2.3.1.1). Catalysed by amino-acid N-acetyltransferase: MCHIJ_44150; glutamate N-acetyltransferase / amino-acid N-acetyltransferase: argJ (MCHIJ_35890); N-acetylglutamate synthase: MCHIJ_04430.
(2) N-Acetyl-L-glutamate => N-Acetyl-L-glutamate 5-phosphate. ATP + N-Acetyl-L-glutamate <=> ADP + N-Acetyl-L-glutamate 5-phosphate (R02649, EC 2.7.2.8). Catalysed by acetylglutamate kinase: argB (MCHIJ_35900).
(3) N-Acetyl-L-glutamate 5-phosphate => N-Acetyl-L-glutamate 5-semialdehyde. N-Acetyl-L-glutamate 5-semialdehyde + Orthophosphate + NADP+ <=> N-Acetyl-L-glutamate 5-phosphate + NADPH + H+ (R03443, EC 1.2.1.38). Catalysed by N-acetyl-gamma-glutamyl-phosphate reductase: argC (MCHIJ_35880).
(4) N-Acetyl-L-glutamate 5-semialdehyde => N-Acetylornithine. N-Acetylornithine + 2-Oxoglutarate <=> N-Acetyl-L-glutamate 5-semialdehyde + L-Glutamate (R02283, EC 2.6.1.11). Catalysed by acetylornithine/N-succinyldiaminopimelate aminotransferase: argD (MCHIJ_35910).
(5) N-Acetylornithine <=> L-Ornithine. N-Acetylornithine + L-Glutamate <=> L-Ornithine + N-Acetyl-L-glutamate (R02282, EC 2.3.1.35). Catalysed by glutamate N-acetyltransferase / amino-acid N-acetyltransferase: argJ.

[Further reactions]
  L-Glutamate <=> Ammonia. L-Glutamate + NAD+ + H2O <=> 2-Oxoglutarate + Ammonia + NADH + H+ (R00243, EC 1.4.1.2). Catalysed by glutamate dehydrogenase: gdh (MCHIJ_30530), MCHIJ_05000.
  L-Glutamate <=> Ammonia. L-Glutamate + NADP+ + H2O <=> 2-Oxoglutarate + Ammonia + NADPH + H+ (R00248, EC 1.4.1.4). Catalysed by glutamate dehydrogenase (NADP+): MCHIJ_23990.
  L-Arginine <=> L-Citrulline. L-Arginine + H2O <=> L-Citrulline + Ammonia (R00552, EC 3.5.3.6). Catalysed by arginine deiminase: arcA_2 (MCHIJ_23910), arcA_1 (MCHIJ_01290).
  L-Glutamine => Ammonia. L-Glutamine + H2O <=> L-Glutamate + Ammonia (R00256, EC 3.5.1.2, 6.3.5.5). Catalysed by glutaminase: MCHIJ_28160, glsA (MCHIJ_05130); carbamoyl-phosphate synthase large subunit: carB; carbamoyl-phosphate synthase small subunit: carA; phosphoribosylformylglycinamidine synthase subunit PurQ / glutaminase: purQ (MCHIJ_21580).
  Urea => Ammonia + HCO3-. Urea + 2 H2O <=> HCO3- + 2 Ammonia (R13420, EC 3.5.1.5). Catalysed by urease subunit alpha: ureC (MCHIJ_37760); urease subunit beta: ureB (MCHIJ_37750); urease subunit gamma: ureA (MCHIJ_37740).
  2-Oxoglutarate => L-Glutamate. L-Alanine + 2-Oxoglutarate <=> Pyruvate + L-Glutamate (R00258, EC 2.6.1.2). Catalysed by alanine-synthesizing transaminase: aspC (MCHIJ_05770).

[Compounds on the reference map, across all species]
CO2; Ammonia; L-Glutamate; 2-Oxoglutarate; L-Aspartate; L-Arginine; L-Glutamine; L-Ornithine; Urea; Fumarate; Carbamoyl phosphate; L-Citrulline; N-Acetylornithine; N-Acetyl-L-glutamate; Urea-1-carboxylate; N-Acetyl-L-glutamate 5-semialdehyde; N-(L-Arginino)succinate; N-Acetyl-L-glutamate 5-phosphate; N-Acetyl-L-citrulline; LysW-L-glutamate; LysW-L-glutamyl 5-phosphate; LysW-L-glutamate 5-semialdehyde; LysW-L-ornithine

[Modules complete in this genome]
  Ornithine biosynthesis, glutamate => ornithine (M00028)
  Arginine biosynthesis, ornithine => arginine (M00844)
  Ornithine-ammonia cycle (M00978)

[Related pathways]
  Citrate cycle (TCA cycle); Pyrimidine metabolism; Alanine, aspartate and glutamate metabolism; Arginine and proline metabolism; D-Amino acid metabolism; Nitrogen metabolism
